MapMan bin: Chromatin organisation > post-translational histone modification > histone deacetylation > HD1 histone deacetylase family > class-I histone deacetylase activities
Species: Pisum sativum
Database: MapMan bin assignment (PLAZA 5.0)
Identifier: 12.3.2.1.1
Parent bin: Chromatin organisation > post-translational histone modification > histone deacetylation > HD1 histone deacetylase family
Child terms with annotated genes: Chromatin organisation > post-translational histone modification > histone deacetylation > HD1 histone deacetylase family > class-I histone deacetylase activities > HDA9-PWR deacetylation complex (7); Chromatin organisation > post-translational histone modification > histone deacetylation > HD1 histone deacetylase family > class-I histone deacetylase activities > SNL-HDA19 histone deacetylase complex (11); Chromatin organisation > post-translational histone modification > histone deacetylation > HD1 histone deacetylase family > class-I histone deacetylase activities > histone deacetylase (HDA8) (8)

Chromatin organisation > post-translational histone modification > histone deacetylation > HD1 histone deacetylase family > class-I histone deacetylase activities > HDA9-PWR deacetylation complex (7):
- Psat1g100160
- Psat2g169320
- Psat3g129200
- Psat4g083960
- Psat6g185160
- Psat7g135120
- Psat7g190600

Chromatin organisation > post-translational histone modification > histone deacetylation > HD1 histone deacetylase family > class-I histone deacetylase activities > SNL-HDA19 histone deacetylase complex (11):
Psat0s3859g0040 Psat1g078160 Psat2g000240 Psat2g114360 Psat4g067640 Psat4g150640 Psat4g219680 Psat5g017360 Psat5g115840 Psat6g010440 Psat6g111880

Chromatin organisation > post-translational histone modification > histone deacetylation > HD1 histone deacetylase family > class-I histone deacetylase activities > histone deacetylase (HDA8) (8):
Psat2g000240, Psat5g115840, Psat4g219680, Psat7g185600, Psat7g190600, Psat3g183920, Psat0s3305g0040, Psat5g260600
